Lipoprotein biosynthesis (N-acyl transfer) in Pseudonocardia oroxyli

Class: Protein modification. Proteins placed by automatic annotation (unreviewed entries).

Member: apolipoprotein N-acyltransferase (EC 2.3.1.269). Genes: lnt (SAMN05216377_1015, A0A1G7DE41)
  N-terminal S-1,2-diacyl-sn-glyceryl-L-cysteinyl-[lipoprotein] + a glycerophospholipid = N-acyl-S-1,2-diacyl-sn-glyceryl-L-cysteinyl-[lipoprotein] + a 2-acyl-sn-glycero-3-phospholipid + H(+) [RHEA:48228]
